D-tagatose 6-phosphate degradation in Mahella australiensis 50-1 BON

Class: Carbohydrate metabolism. Proteins placed by automatic annotation (unreviewed entries).

Sub-pathway: D-glyceraldehyde 3-phosphate and glycerone phosphate from D-tagatose 6-phosphate
Step 1 of 2: tagatose-6-phosphate kinase (EC 2.7.1.144). Genes: Mahau_2716 (F3ZZ70), Mahau_1671 (F3ZZM6)
  D-tagatofuranose 6-phosphate + ATP = D-tagatofuranose 1,6-bisphosphate + ADP + H(+) [RHEA:12420]
